A KEGG organism pathway
Organism: Fragaria vesca (woodland strawberry) (Eukaryotes > Plants > Eudicots > Rose family)
Derived from the reference map by orthology, which does not show that the pathway is active here.

Reaction sequence 1:
(1) Phosphoenolpyruvate + D-Erythrose 4-phosphate => 2-Dehydro-3-deoxy-D-arabino-heptonate 7-phosphate. Phosphoenolpyruvate + D-Erythrose 4-phosphate + H2O <=> 2-Dehydro-3-deoxy-D-arabino-heptonate 7-phosphate + Orthophosphate (R01826, EC 2.5.1.54). Catalysed by 3-deoxy-7-phosphoheptulonate synthase: 101314504, 101299003, 101308181.
(2) 2-Dehydro-3-deoxy-D-arabino-heptonate 7-phosphate => 3-Dehydroquinate. 2-Dehydro-3-deoxy-D-arabino-heptonate 7-phosphate <=> 3-Dehydroquinate + Orthophosphate (R03083, EC 4.2.3.4). Catalysed by 3-dehydroquinate synthase: 101293715.
(3) 3-Dehydroquinate <=> 3-Dehydroshikimate. 3-Dehydroquinate <=> 3-Dehydroshikimate + H2O (R03084, EC 4.2.1.10). Catalysed by 3-dehydroquinate dehydratase / shikimate dehydrogenase: 101303651, 101311317, 101311490, 101311774.
(4) 3-Dehydroshikimate <=> Shikimate. Shikimate + NADP+ <=> 3-Dehydroshikimate + NADPH + H+ (R02413, EC 1.1.1.25). Catalysed by 3-dehydroquinate dehydratase / shikimate dehydrogenase: 101303651, 101311317, 101311490, 101311774.
(5) Shikimate => Shikimate 3-phosphate. ATP + Shikimate <=> ADP + Shikimate 3-phosphate (R02412, EC 2.7.1.71). Catalysed by shikimate kinase: 101311296.
(6) Shikimate 3-phosphate <=> 5-O-(1-Carboxyvinyl)-3-phosphoshikimate. Phosphoenolpyruvate + Shikimate 3-phosphate <=> Orthophosphate + 5-O-(1-Carboxyvinyl)-3-phosphoshikimate (R03460, EC 2.5.1.19). Catalysed by 3-phosphoshikimate 1-carboxyvinyltransferase: 101298062.
(7) 5-O-(1-Carboxyvinyl)-3-phosphoshikimate => Chorismate. 5-O-(1-Carboxyvinyl)-3-phosphoshikimate <=> Chorismate + Orthophosphate (R01714, EC 4.2.3.5). Catalysed by chorismate synthase: 101298831.

Reaction sequence 2:
(1) Chorismate => Anthranilate. Chorismate + Ammonia <=> Anthranilate + Pyruvate + H2O (R00985, EC 4.1.3.27). Catalysed by anthranilate synthase component I: 101299282, 101295962; anthranilate synthase component II: 101309440. Alternatively: Chorismate + L-Glutamine <=> Anthranilate + Pyruvate + L-Glutamate (R00986, EC 4.1.3.27). Catalysed by anthranilate synthase component I: 101299282, 101295962; anthranilate synthase component II: 101309440.
(2) Anthranilate <=> N-(5-Phospho-D-ribosyl)anthranilate. N-(5-Phospho-D-ribosyl)anthranilate + Diphosphate <=> Anthranilate + 5-Phospho-alpha-D-ribose 1-diphosphate (R01073, EC 2.4.2.18). Catalysed by anthranilate phosphoribosyltransferase: 101305663.
(3) N-(5-Phospho-D-ribosyl)anthranilate <=> 1-(2-Carboxyphenylamino)-1-deoxy-D-ribulose 5-phosphate (R03509, EC 5.3.1.24). Catalysed by phosphoribosylanthranilate isomerase: 101308275, 101308810.
(4) 1-(2-Carboxyphenylamino)-1-deoxy-D-ribulose 5-phosphate <=> Indoleglycerol phosphate. 1-(2-Carboxyphenylamino)-1-deoxy-D-ribulose 5-phosphate <=> Indoleglycerol phosphate + CO2 + H2O (R03508, EC 4.1.1.48). Catalysed by indole-3-glycerol phosphate synthase: 101311591.
(5) Indoleglycerol phosphate <=> L-Tryptophan. L-Serine + Indoleglycerol phosphate <=> L-Tryptophan + D-Glyceraldehyde 3-phosphate + H2O (R02722, EC 4.2.1.20). Catalysed by tryptophan synthase alpha chain: 101298079, 101299877, 101300159; tryptophan synthase beta chain: 101300988; tryptophan synthase beta chain: 101298443.

Reaction sequence 3:
(1) Chorismate <=> Prephenate (R01715, EC 5.4.99.5). Catalysed by chorismate mutase: 101298195, 101296095, 101305282.
(2) Prephenate => L-Arogenate. Oxaloacetate + L-Arogenate <=> L-Aspartate + Prephenate (R01731, EC 2.6.1.78). Catalysed by bifunctional aspartate aminotransferase and glutamate/aspartate-prephenate aminotransferase: 101298618. Alternatively: L-Arogenate + 2-Oxoglutarate <=> Prephenate + L-Glutamate (R07276, EC 2.6.1.79). Catalysed by bifunctional aspartate aminotransferase and glutamate/aspartate-prephenate aminotransferase: 101298618.
(3) L-Arogenate => L-Phenylalanine. L-Arogenate <=> L-Phenylalanine + H2O + CO2 (R00691, EC 4.2.1.51, 4.2.1.91). Catalysed by arogenate/prephenate dehydratase: 101295397, 101299360, 101304171.

Reaction sequence 4:
(1) Chorismate <=> Prephenate. Reaction R01715 (101298195, 101296095, 101305282), as in step 1 of reaction sequence 3.
(2) Prephenate => Phenylpyruvate. Prephenate <=> Phenylpyruvate + H2O + CO2 (R01373, EC 4.2.1.51, 4.2.1.91). Catalysed by arogenate/prephenate dehydratase: 101295397, 101299360, 101304171.
(3) Phenylpyruvate <=> L-Phenylalanine. L-Phenylalanine + 2-Oxoglutarate <=> Phenylpyruvate + L-Glutamate (R00694, EC 2.6.1.1, 2.6.1.5, 2.6.1.9). Catalysed by aspartate aminotransferase, chloroplastic: 101292666; tyrosine aminotransferase: 101295974, 101305385, 101306248; histidinol-phosphate aminotransferase: 101311613; aspartate aminotransferase, cytoplasmic: 101309212, 101309790; aspartate aminotransferase, mitochondrial: 101311687; bifunctional aspartate aminotransferase and glutamate/aspartate-prephenate aminotransferase: 101298618.

Further reactions:
3-(4-Hydroxyphenyl)pyruvate <=> L-Tyrosine. L-Tyrosine + 2-Oxoglutarate <=> 3-(4-Hydroxyphenyl)pyruvate + L-Glutamate (R00734, EC 2.6.1.1, 2.6.1.5, 2.6.1.9). Catalysed by aspartate aminotransferase, chloroplastic: 101292666; tyrosine aminotransferase: 101295974, 101305385, 101306248; histidinol-phosphate aminotransferase: 101311613; aspartate aminotransferase, cytoplasmic: 101309212, 101309790; aspartate aminotransferase, mitochondrial: 101311687; bifunctional aspartate aminotransferase and glutamate/aspartate-prephenate aminotransferase: 101298618.
L-Arogenate => L-Tyrosine. L-Arogenate + NADP+ <=> L-Tyrosine + CO2 + NADPH + H+ (R00733, EC 1.3.1.78). Catalysed by arogenate dehydrogenase (NADP+), plant: 101311619, 101305676.
Indoleglycerol phosphate <=> Indole. Indoleglycerol phosphate <=> Indole + D-Glyceraldehyde 3-phosphate (R02340, EC 4.2.1.20). Catalysed by tryptophan synthase alpha chain: 101298079, 101299877, 101300159; tryptophan synthase beta chain: 101300988; tryptophan synthase beta chain: 101298443.
Indole => L-Tryptophan. L-Serine + Indole <=> L-Tryptophan + H2O (R00674, EC 4.2.1.20). Catalysed by tryptophan synthase alpha chain: 101298079, 101299877, 101300159; tryptophan synthase beta chain: 101300988; tryptophan synthase beta chain: 101298443.

Name of this pathway: Phenylalanine, tyrosine and tryptophan biosynthesis - Fragaria vesca (woodland strawberry)
KEGG pathway fve00400
Class: Metabolism > Amino acid metabolism

Modules complete in this genome:
Shikimate pathway, phosphoenolpyruvate + erythrose-4P => chorismate (M00022)
Tryptophan biosynthesis, chorismate => tryptophan (M00023)
Tyrosine biosynthesis, chorismate => arogenate => tyrosine (M00040)
Phenylalanine biosynthesis, chorismate => arogenate => phenylalanine (M00910)
